Isopentenyl diphosphate biosynthesis via DXP pathway in Paenochrobactrum gallinarii

Class: Isoprenoid biosynthesis. Proteins placed by automatic annotation (unreviewed entries).

Sub-pathway: isopentenyl diphosphate from 1-deoxy-D-xylulose 5-phosphate
Step 3 of 6: 4-(cytidine 5'-diphospho)-2-C-methyl-D-erythritol kinase (EC 2.7.1.148). Genes: ispE (FHS77_002385, A0A841M205)
  4-CDP-2-C-methyl-D-erythritol + ATP = 4-CDP-2-C-methyl-D-erythritol 2-phosphate + ADP + H(+) [RHEA:18437]
Step 4 of 6: 2-C-methyl-D-erythritol 2,4-cyclodiphosphate synthase (EC 4.6.1.12); 2-C-methyl-D-erythritol 4-phosphate cytidylyltransferase (EC 2.7.7.60). Genes: ispDF (FHS77_000105, A0A841LSZ2)
  4-CDP-2-C-methyl-D-erythritol 2-phosphate = 2-C-methyl-D-erythritol 2,4-cyclic diphosphate + CMP [RHEA:23864]
  2-C-methyl-D-erythritol 4-phosphate + CTP + H(+) = 4-CDP-2-C-methyl-D-erythritol + diphosphate [RHEA:13429]
Step 5 of 6: (E)-4-hydroxy-3-methylbut-2-enyl-diphosphate synthase (flavodoxin) (EC 1.17.7.3). Genes: ispG (FHS77_001883, A0A841LXQ4)
  (2E)-4-hydroxy-3-methylbut-2-enyl diphosphate + oxidized [flavodoxin] + H2O + 2 H(+) = 2-C-methyl-D-erythritol 2,4-cyclic diphosphate + reduced [flavodoxin] [RHEA:43604]
Step 6 of 6: 4-hydroxy-3-methylbut-2-enyl diphosphate reductase (EC 1.17.7.4). Genes: ispH (FHS77_002341, A0A841LU02)
  isopentenyl diphosphate + 2 oxidized [2Fe-2S]-[ferredoxin] + H2O = (2E)-4-hydroxy-3-methylbut-2-enyl diphosphate + 2 reduced [2Fe-2S]-[ferredoxin] + 2 H(+) [RHEA:24488]
  dimethylallyl diphosphate + 2 oxidized [2Fe-2S]-[ferredoxin] + H2O = (2E)-4-hydroxy-3-methylbut-2-enyl diphosphate + 2 reduced [2Fe-2S]-[ferredoxin] + 2 H(+) [RHEA:24825]
